# Thiamine metabolism - Microcaecilia unicolor
KEGG pathway muo00730
Organism: Microcaecilia unicolor (Eukaryotes > Animals > Amphibians > Gymnophiona)
Genes are placed on KEGG's reference pathway by orthology. The organism may not use every step.
Class: Metabolism > Metabolism of cofactors and vitamins

Reactions:
Thiamin monophosphate => Thiamine. Thiamin monophosphate + H2O <=> Thiamine + Orthophosphate (R02135, EC 3.1.3.1, 3.1.3.2). Catalysed by alkaline phosphatase: 115456609, 115458687, 115479234, 115482572; low molecular weight phosphotyrosine protein phosphatase: 115464799, 115467181.
Thiamine => Thiamin diphosphate. ATP + Thiamine <=> AMP + Thiamin diphosphate (R00619, EC 2.7.6.2). Catalysed by thiamine pyrophosphokinase: TPK1 (115470497).
Thiamin diphosphate => Thiamin monophosphate. Thiamin diphosphate + H2O <=> Thiamin monophosphate + Orthophosphate (R00615, EC 3.6.1.15). Catalysed by nucleoside-triphosphatase: NTPCR (115466704).
Thiamin triphosphate => Thiamin diphosphate. Thiamin triphosphate + H2O <=> Thiamin diphosphate + Orthophosphate (R00618, EC 3.6.1.28). Catalysed by thiamine-triphosphatase: THTPA (115457337), 115474239, 115474853.
Thiamin diphosphate => Thiamin triphosphate. Thiamin diphosphate + ADP <=> Thiamin triphosphate + AMP (R11319, EC 2.7.4.3). Catalysed by adenylate kinase: 115465978, AK8 (115472180), AK4 (115472613), AK5 (115473115), AK1 (115473198), AK7 (115477475), AK2 (115480218).
[Enzyme]-cysteine + L-Cysteine => [Enzyme]-S-sulfanylcysteine. [Enzyme]-cysteine + L-Cysteine <=> [Enzyme]-S-sulfanylcysteine + L-Alanine (R07460, EC 2.8.1.7). Catalysed by cysteine desulfurase: NFS1 (115476948).
